Organism: Streptomyces vinaceus. Proteins placed by automatic annotation (unreviewed entries).

Sub-pathway: sn-glycerol 3-phosphate from glycerol
Step 1 of 1: glycerol kinase (EC 2.7.1.30). Genes: glpK (CP980_33265, A0A5J6JH19), glpK (CP980_26450, A0A5J6JKY2)
  glycerol + ATP = sn-glycerol 3-phosphate + ADP + H(+) [RHEA:21644]

Pathway: glycerol degradation via glycerol kinase pathway (polyol metabolism) in Streptomyces vinaceus.
